Novobiocin biosynthesis - Candidatus Uabimicrobium helgolandensis
KEGG pathway uhl00401
Organism: Candidatus Uabimicrobium helgolandensis (Prokaryotes > Bacteria > Planctomycetota > Uabimicrobium)
The steps and any description are KEGG's general ones. This genome's genes are matched to them by orthology.
Class: Metabolism > Biosynthesis of other secondary metabolites

## Reactions
- L-Tyrosine <=> 3-(4-Hydroxyphenyl)pyruvate. L-Tyrosine + 2-Oxoglutarate <=> 3-(4-Hydroxyphenyl)pyruvate + L-Glutamate (R00734, EC 2.6.1.1, 2.6.1.9). Catalysed by aspartate aminotransferase: UABHE_000195, UABHE_001519, UABHE_002055; histidinol-phosphate aminotransferase: hisC (UABHE_004962).
